Carbon fixation in photosynthetic organisms - Paraburkholderia edwinii
KEGG pathway pew00710
Organism: Paraburkholderia edwinii (Prokaryotes > Bacteria > Betaproteobacteria > Paraburkholderia)
Genes are placed on KEGG's reference pathway by orthology. The organism may not use every step.
Class: Metabolism > Energy metabolism

Reductive pentose phosphate cycle (Calvin cycle) (module M00165, complete in this genome):
(1) CO2 + D-Ribulose 1,5-bisphosphate => 3-Phospho-D-glycerate. D-Ribulose 1,5-bisphosphate + CO2 + H2O <=> 2 3-Phospho-D-glycerate (R00024, EC 4.1.1.39). Catalysed by ribulose-bisphosphate carboxylase large chain: KZJ38_25000; ribulose-bisphosphate carboxylase small chain: KZJ38_25005.
(2) 3-Phospho-D-glycerate => 3-Phospho-D-glyceroyl phosphate. ATP + 3-Phospho-D-glycerate <=> ADP + 3-Phospho-D-glyceroyl phosphate (R01512, EC 2.7.2.3). Catalysed by phosphoglycerate kinase: KZJ38_20215.
(3) 3-Phospho-D-glyceroyl phosphate => D-Glyceraldehyde 3-phosphate. D-Glyceraldehyde 3-phosphate + Orthophosphate + NAD+ <=> 3-Phospho-D-glyceroyl phosphate + NADH + H+ (R01061, EC 1.2.1.12). Catalysed by glyceraldehyde 3-phosphate dehydrogenase (phosphorylating): gap (KZJ38_04255).
(4) D-Glyceraldehyde 3-phosphate <=> Glycerone phosphate (R01015, EC 5.3.1.1). Catalysed by triosephosphate isomerase (TIM): tpiA (KZJ38_08325).
(5) D-Glyceraldehyde 3-phosphate + Glycerone phosphate => D-Fructose 1,6-bisphosphate. D-Fructose 1,6-bisphosphate <=> Glycerone phosphate + D-Glyceraldehyde 3-phosphate (R01068, EC 4.1.2.13). Catalysed by fructose-bisphosphate aldolase, class I: KZJ38_35110; fructose-bisphosphate aldolase, class II: fba (KZJ38_20205).
(6) D-Fructose 1,6-bisphosphate => D-Fructose 6-phosphate. D-Fructose 1,6-bisphosphate + H2O <=> D-Fructose 6-phosphate + Orthophosphate (R00762, EC 3.1.3.11). Catalysed by fructose-1,6-bisphosphatase I / sedoheptulose-1,7-bisphosphatase: KZJ38_25015; fructose-1,6-bisphosphatase I: KZJ38_06130.
(7) D-Fructose 6-phosphate + D-Glyceraldehyde 3-phosphate <=> D-Erythrose 4-phosphate + D-Xylulose 5-phosphate (R01067, EC 2.2.1.1). Catalysed by transketolase: tkt (KZJ38_04250), tkt (KZJ38_12400).
(8) D-Erythrose 4-phosphate + Glycerone phosphate => Sedoheptulose 1,7-bisphosphate. Sedoheptulose 1,7-bisphosphate <=> Glycerone phosphate + D-Erythrose 4-phosphate (R01829, EC 4.1.2.13). Catalysed by fructose-bisphosphate aldolase, class I: KZJ38_35110; fructose-bisphosphate aldolase, class II: fba.
(9) From the product of step 7: D-Erythrose 4-phosphate + D-Fructose 6-phosphate => Sedoheptulose 7-phosphate + D-Glyceraldehyde 3-phosphate. Sedoheptulose 7-phosphate + D-Glyceraldehyde 3-phosphate <=> D-Erythrose 4-phosphate + D-Fructose 6-phosphate (R08575, EC 2.2.1.2). Catalysed by transaldolase: tal (KZJ38_15030).
(10) From the product of step 8: Sedoheptulose 1,7-bisphosphate => Sedoheptulose 7-phosphate. Sedoheptulose 1,7-bisphosphate + H2O <=> Sedoheptulose 7-phosphate + Orthophosphate (R01845, EC 3.1.3.11, 3.1.3.37). Catalysed by fructose-1,6-bisphosphatase I / sedoheptulose-1,7-bisphosphatase: KZJ38_25015.
(11) Sedoheptulose 7-phosphate + D-Glyceraldehyde 3-phosphate <=> D-Ribose 5-phosphate + D-Xylulose 5-phosphate (R01641, EC 2.2.1.1). Catalysed by transketolase: tkt.
(12) D-Ribose 5-phosphate <=> D-Ribulose 5-phosphate (R01056, EC 5.3.1.6). Catalysed by ribose 5-phosphate isomerase A: rpiA (KZJ38_09530); ribose 5-phosphate isomerase B: rpiB (KZJ38_35475).
(13) From the product of step 11: D-Xylulose 5-phosphate => D-Ribulose 5-phosphate. D-Ribulose 5-phosphate <=> D-Xylulose 5-phosphate (R01529, EC 5.1.3.1). Catalysed by ribulose-phosphate 3-epimerase: rpe (KZJ38_03730).
(14) D-Ribulose 5-phosphate => D-Ribulose 1,5-bisphosphate. ATP + D-Ribulose 5-phosphate <=> ADP + D-Ribulose 1,5-bisphosphate (R01523, EC 2.7.1.19). Catalysed by phosphoribulokinase: KZJ38_25020.

CAM (Crassulacean acid metabolism), dark (module M00168, complete in this genome):
(1) Phosphoenolpyruvate + CO2 => Oxaloacetate. Orthophosphate + Oxaloacetate <=> H2O + Phosphoenolpyruvate + CO2 (R00345, EC 4.1.1.31). Catalysed by phosphoenolpyruvate carboxylase: ppc (KZJ38_15400).
(2) Oxaloacetate => (S)-Malate. (S)-Malate + NAD+ <=> Oxaloacetate + NADH + H+ (R00342, EC 1.1.1.37). Catalysed by malate dehydrogenase: KZJ38_36260.

Further reactions:
- (S)-Malate <=> Pyruvate + CO2. (S)-Malate + NADP+ <=> Pyruvate + CO2 + NADPH + H+ (R00216, EC 1.1.1.40). Catalysed by malate dehydrogenase (oxaloacetate-decarboxylating)(NADP+): KZJ38_02765, KZJ38_04220, KZJ38_24290, KZJ38_25310.

Modules complete in this genome:
- CAM (Crassulacean acid metabolism), dark (M00168)
- Reductive pentose phosphate cycle (Calvin cycle) (M00165)
